L-cysteine biosynthesis in Microbacterium foliorum

Class: Amino-acid biosynthesis. Proteins placed by automatic annotation (unreviewed entries).

Sub-pathway: L-cysteine from L-homocysteine and L-serine
Step 1 of 2: cystathionine beta-synthase (EC 4.2.1.22). Genes: cbs (RN50_01880, A0A0F0KKE8)
  L-homocysteine + L-serine = L,L-cystathionine + H2O [RHEA:10112]
